Gut microbiome atlas model msp_0406: genome-scale metabolic model of unclassified Veillonellaceae (metagenomic species pangenome msp_0406)
An automatically built model of a metagenomic species pangenome from the Human Gut Microbiome Atlas. It has no gene rules.

The model has 1734 reactions, 1677 metabolites and 0 genes. Metabolites by compartment: cytosol 1525, boundary 151, extracellularC 1.
The model file names no subsystems; reactions are grouped by the subsystem or pathway that their identifiers have in BiGG, VMH, KEGG or MetaCyc, so a group may be only a fragment of its pathway.

Subsystems (reactions, genes):
- Reactions with no subsystem: 487, 0
- Transport: 162, 0
- Exchange and demand reactions: 141, 0
- Purine metabolism: 59, 0
- Pyrimidine metabolism: 47, 0
- Porphyrin and chlorophyll metabolism: 42, 0
- Fatty acid biosynthesis: 41, 0
- Cysteine and methionine metabolism: 34, 0
- Arginine and proline metabolism: 24, 0
- Glycolysis / Gluconeogenesis: 22, 0
- Galactose metabolism: 20, 0
- Glycine, serine and threonine metabolism: 19, 0
- Phenylalanine, tyrosine and tryptophan biosynthesis: 19, 0
- Pentose phosphate pathway: 18, 0
- Alanine, aspartate and glutamate metabolism: 17, 0
- Lysine biosynthesis: 17, 0
- Aminoacyl-tRNA biosynthesis: 17, 0
- One carbon pool by folate: 16, 0
- Terpenoid backbone biosynthesis: 16, 0
- Lipopolysaccharide biosynthesis: 16, 0
- Glyoxylate and dicarboxylate metabolism: 15, 0
- Nicotinate and nicotinamide metabolism: 15, 0
- Pyruvate metabolism: 15, 0
- Folate biosynthesis: 15, 0
- Glycerolipid metabolism: 14, 0
- Pantothenate and CoA biosynthesis: 13, 0
- Amino sugar and nucleotide sugar metabolism: 13, 0
- Pentose and glucuronate interconversions: 13, 0
- Starch and sucrose metabolism: 12, 0
- Ubiquinone and other terpenoid-quinone biosynthesis: 12, 0
- Propanoate metabolism: 12, 0
- Primary bile acid biosynthesis: 12, 0
- Drug metabolism - other enzymes: 12, 0
- Butanoate metabolism: 11, 0
- Fructose and mannose metabolism: 11, 0
- Fatty Acid Degradation: 10, 0
- Histidine metabolism: 10, 0
- Tyrosine metabolism: 10, 0
- Valine, leucine and isoleucine biosynthesis: 10, 0
- Riboflavin metabolism: 9, 0
- Vitamin B6 metabolism: 9, 0
- Phenylalanine metabolism: 9, 0
- Thiamine metabolism: 9, 0
- Tryptophan metabolism: 9, 0
- Chloroalkane and chloroalkene degradation: 9, 0
- Citrate cycle (TCA cycle): 8, 0
- Glycerophospholipid metabolism: 8, 0
- Peptidoglycan biosynthesis: 8, 0
- Nitrogen metabolism: 7, 0
- Glutathione metabolism: 7, 0
- Cyanoamino acid metabolism: 7, 0
- Benzoate degradation: 6, 0
- Aminobenzoate degradation: 6, 0
- Valine, leucine and isoleucine degradation: 6, 0
- Selenocompound metabolism: 6, 0
- Steroid hormone biosynthesis: 6, 0
- alpha-Linolenic acid metabolism: 6, 0
- Methane metabolism: 5, 0
- Ascorbate and aldarate metabolism: 5, 0
- Taurine and hypotaurine metabolism: 4, 0
- Streptomycin biosynthesis: 4, 0
- Sulfur metabolism: 4, 0
- L-idonate degradation: 4, 0
- Styrene degradation: 4, 0
- Chlorocyclohexane and chlorobenzene degradation: 4, 0
- Lipoic acid metabolism: 4, 0
- D-Glutamine and D-glutamate metabolism: 3, 0
- D-Alanine metabolism: 3, 0
- Lysine degradation: 3, 0
- Sphingolipid metabolism: 3, 0
- Phenylpropanoid biosynthesis: 3, 0
- Biosynthesis of vancomycin group antibiotics: 3, 0
- Arachidonic acid metabolism: 3, 0
- Nitrotoluene degradation: 3, 0
- Synthesis and degradation of ketone bodies: 2, 0
- beta-Alanine metabolism: 2, 0
- Carbon fixation in photosynthetic organisms: 2, 0
- Biotin metabolism: 2, 0
- Inositol phosphate metabolism: 2, 0
- Phosphonate and phosphinate metabolism: 2, 0
- Butirosin and neomycin biosynthesis: 2, 0
- arsenate detoxification III (mycothiol): 2, 0
- Limonene and pinene degradation: 2, 0
- Naphthalene degradation: 2, 0
- adenosylcobalamin biosynthesis II (aerobic): 2, 0
- tetrahydropteridine recycling: 2, 0
- Biosynthesis of unsaturated fatty acids: 2, 0
- (aminomethyl)phosphonate degradation: 1, 0
- pyruvate fermentation to acetate and lactate I: 1, 0
- superpathway of chorismate metabolism: 1, 0
- S-methyl-5-thio-alpha-D-ribose 1-phosphate degradation II: 1, 0
- guaiacol biosynthesis: 1, 0
- beta-alanine biosynthesis II: 1, 0
- Fatty acid elongation: 1, 0
- superpathway of (Kdo)2-lipid A biosynthesis: 1, 0
- succinoglycan biosynthesis: 1, 0
- 4-hydroxyphenylacetate degradation: 1, 0
- sedoheptulose bisphosphate bypass: 1, 0
- L-lysine biosynthesis I: 1, 0
- C5-Branched dibasic acid metabolism: 1, 0
- superpathway of seleno-compound metabolism: 1, 0
- Caprolactam degradation: 1, 0
- arachidonate metabolites biosynthesis: 1, 0
- D-Arginine and D-ornithine metabolism: 1, 0
- poly(ribitol phosphate) wall teichoic acid biosynthesis I (B. subtilis): 1, 0
- acetyl-CoA fermentation to butanoate II: 1, 0
- Isoflavonoid biosynthesis: 1, 0
- Biosynthesis of ansamycins: 1, 0
- colanic acid building blocks biosynthesis: 1, 0
- oxalate degradation II: 1, 0
- long-chain fatty acid activation: 1, 0
- N-Glycan biosynthesis: 1, 0
- Ether lipid metabolism: 1, 0
- Glycosphingolipid biosynthesis - ganglio series: 1, 0
- arsenate detoxification I (glutaredoxin): 1, 0
- Penicillin and cephalosporin biosynthesis: 1, 0
- UREA CYCLE: 1, 0
- vancomycin resistance I: 1, 0
- Tropane, piperidine and pyridine alkaloid biosynthesis: 1, 0
- enterobacterial common antigen biosynthesis: 1, 0
- superpathway of cytosolic glycolysis (plants), pyruvate dehydrogenase and TCA cycle: 1, 0
- superpathway of fatty acid biosynthesis II (plant): 1, 0
- palmitate biosynthesis I (animals and fungi): 1, 0
- superpathway of branched chain amino acid biosynthesis: 1, 0
- superpathway of phospholipid biosynthesis I (bacteria): 1, 0
- sulfide oxidation III (persulfide dioxygenase): 1, 0
- ketogluconate metabolism: 1, 0
- ATP biosynthesis: 1, 0
- L-leucine degradation I: 1, 0

Biomass reaction Biomass_Bacteria: 54.613 H2O + 59.98 ATP + 0.001787 NAD + 4.5e-05 NADH + 0.000335 NADPH + 0.000112 NADP + 0.000168 CoA + 0.01128 NH3 + 0.000223 FAD + 0.000223 Pyridoxal phosphate + 0.000223 S-Adenosyl-L-methionine + 0.000279 Acetyl-CoA + 0.2557 L-Glutamate + 0.000223 Heme + 0.003008 Mn2+ + 0.5953 Glycine + 0.003008 Zn2+ + 0.4991 L-Alanine + 0.2091 GTP + 0.3334 L-Lysine + 0.2342 L-Aspartate + 0.000223 GSH + 0.00376 Sulfate + 0.2874 L-Arginine + 0.1298 CTP + 0.2557 L-Glutamine + 0.2097 L-Serine + 0.000223 TPP + 0.003008 Cu2+ + 0.1493 L-Methionine + 0.1401 UTP + 0.004512 Ca2+ + 0.05523 L-Tryptophan + 0.18 L-Phenylalanine + 0.134 L-Tyrosine + 3.1e-05 Malonyl-CoA + 9.8e-05 Succinyl-CoA + 0.08899 L-Cysteine + 0.000223 Tetrahydrofolate + 0.004512 Cl- + 0.4378 L-Leucine + 0.02481 dATP + 0.03327 Putrescine + 0.0921 L-Histidine + 0.000223 5-10-Methylenetetrahydrofolate + 0.2148 L-Proline + 0.2342 L-Asparagine + 0.003008 Co2+ + 0.4119 L-Valine + 0.2465 L-Threonine + 0.000223 10-Formyltetrahydrofolate + 0.000223 Chorismate + 0.000223 Riboflavin + 0.02561 dGTP + 0.007519 Mg + 0.006744 Spermidine + 0.2823 L-Isoleucine + 0.000223 5-Methyltetrahydrofolate + 0.02561 dCTP + 0.02481 TTP + 0.000223 Siroheme + 5.5e-05 Bactoprenyl diphosphate + 0.006767 Fe2+ + 0.006767 fe3 + 0.001345 two linked disacharide tripeptide murein units (uncrosslinked, middle of chain) + 0.000605 two disacharide linked murein units, tripeptide crosslinked tetrapeptide (A2pm->D-ala) (middle of chain) + 0.005381 two linked disacharide tetrapeptide murein units (uncrosslinked, middle of chain) + 0.005448 two disacharide linked murein units, tetrapeptide corsslinked tetrapeptide (A2pm->D-ala) (middle of chain) + 0.000673 three disacharide linked murein units (tetrapeptide crosslinked tetrapeptide (A2pm->D-ala) & tetrapeptide corsslinked tetrapeptide (A2pm->D-ala)) (middle of chain) => 59.81 ADP + 58.8062 Phosphate + 0.7498 PPi + 59.81 H+ + Biomass